Pathway: Sphingolipid metabolism - Streptococcus gordonii
KEGG pathway sgo00600
Organism: Streptococcus gordonii (Prokaryotes > Bacteria > Bacilli > Streptococcus)
The steps and any description are KEGG's general ones. This genome's genes are matched to them by orthology.
Class: Metabolism > Lipid metabolism

Reactions:
Lactosylceramide => Glucosylceramide. Lactosylceramide + H2O <=> Glucosylceramide + D-Galactose (R03355, EC 3.2.1.23). Catalysed by beta-galactosidase: SGO_1486.
Gangliotriaosylceramide-II3 sulfate => Lactosylceramide sulfate. Gangliotriaosylceramide-II3 sulfate + H2O <=> Lactosylceramide sulfate + N-Acetyl-D-galactosamine (R12963, EC 3.2.1.52). Catalysed by hexosaminidase: SGO_0405, SGO_1766.
Globoside => alpha-D-Galactosyl-(1->4)-beta-D-galactosyl-(1->4)-beta-D-glucosyl-(1<->1)-ceramide. alpha-D-Galactosyl-(1->4)-beta-D-galactosyl-(1->4)-beta-D-glucosyl-(1<->1)-ceramide + N-Acetyl-D-galactosamine <=> Globoside + H2O (R04184, EC 3.2.1.52). Catalysed by hexosaminidase: SGO_0405, SGO_1766.
N-Acetyl-D-galactosaminyl-(N-acetylneuraminyl)-D-galactosyl-D-glucosylceramide => GM3. N-Acetyl-D-galactosaminyl-(N-acetylneuraminyl)-D-galactosyl-D-glucosylceramide + H2O <=> GM3 + N-Acetyl-D-galactosamine (R04586, EC 3.2.1.52). Catalysed by hexosaminidase: SGO_0405, SGO_1766.
GA2 => Lactosylceramide. GA2 + H2O <=> Lactosylceramide + N-Acetyl-D-galactosamine (R03492, EC 3.2.1.52). Catalysed by hexosaminidase: SGO_0405, SGO_1766.
